Fatty acid biosynthesis - Actinia tenebrosa (Australian red waratah sea anemone)
KEGG pathway aten00061
Organism: Actinia tenebrosa (Australian red waratah sea anemone) (Eukaryotes > Animals > other Eumetazoa > Cnidarians)
The steps and any description are KEGG's general ones. This genome's genes are matched to them by orthology.
Class: Metabolism > Lipid metabolism

Fatty acid biosynthesis, elongation (module M00083, complete in this genome):
(1) Acetyl-[acyl-carrier protein] + Malonyl-[acyl-carrier protein] => Acetoacetyl-[acp]. Acetyl-[acyl-carrier protein] + Malonyl-[acyl-carrier protein] <=> Acetoacetyl-[acp] + CO2 + Acyl-carrier protein (R04355, EC 2.3.1.179, 2.3.1.85). Catalysed by fatty acid synthase, animal type: 116299530; 3-oxoacyl-[acyl-carrier-protein] synthase II: 116299564.
(2) Acetoacetyl-[acp] <=> (3R)-3-Hydroxybutanoyl-[acyl-carrier protein]. (3R)-3-Hydroxybutanoyl-[acyl-carrier protein] + NADP+ <=> Acetoacetyl-[acp] + NADPH + H+ (R04533, EC 2.3.1.85, 1.1.1.-). Catalysed by fatty acid synthase, animal type: 116299530; carbonyl reductase 4 / 3-oxoacyl-[acyl-carrier protein] reductase beta subunit: 116308044.
(3) (3R)-3-Hydroxybutanoyl-[acyl-carrier protein] <=> But-2-enoyl-[acyl-carrier protein]. (3R)-3-Hydroxybutanoyl-[acyl-carrier protein] <=> But-2-enoyl-[acyl-carrier protein] + H2O (R04428, EC 2.3.1.85, 4.2.1.-). Catalysed by fatty acid synthase, animal type: 116299530; 3-hydroxyacyl-thioester dehydratase, animal type: 116299329.
(4) But-2-enoyl-[acyl-carrier protein] <=> Butyryl-[acp]. Butyryl-[acp] + NADP+ <=> But-2-enoyl-[acyl-carrier protein] + NADPH + H+ (R04430, EC 2.3.1.85, 1.3.1.-). Catalysed by fatty acid synthase, animal type: 116299530; mitochondrial enoyl-[acyl-carrier protein] reductase / trans-2-enoyl-CoA reductase: 116288041.
(5) Butyryl-[acp] + Malonyl-[acyl-carrier protein] => 3-Oxohexanoyl-[acp]. Butyryl-[acp] + Malonyl-[acyl-carrier protein] <=> 3-Oxohexanoyl-[acp] + CO2 + Acyl-carrier protein (R04952, EC 2.3.1.179, 2.3.1.85). Catalysed by fatty acid synthase, animal type: 116299530; 3-oxoacyl-[acyl-carrier-protein] synthase II: 116299564.
(6) 3-Oxohexanoyl-[acp] <=> (3R)-3-Hydroxyhexanoyl-[acyl-carrier protein]. (3R)-3-Hydroxyhexanoyl-[acyl-carrier protein] + NADP+ <=> 3-Oxohexanoyl-[acp] + NADPH + H+ (R04953, EC 2.3.1.85, 1.1.1.-). Catalysed by fatty acid synthase, animal type: 116299530; carbonyl reductase 4 / 3-oxoacyl-[acyl-carrier protein] reductase beta subunit: 116308044.
(7) (3R)-3-Hydroxyhexanoyl-[acyl-carrier protein] <=> trans-Hex-2-enoyl-[acp]. (3R)-3-Hydroxyhexanoyl-[acyl-carrier protein] <=> trans-Hex-2-enoyl-[acp] + H2O (R04954, EC 2.3.1.85, 4.2.1.-). Catalysed by fatty acid synthase, animal type: 116299530; 3-hydroxyacyl-thioester dehydratase, animal type: 116299329.
(8) trans-Hex-2-enoyl-[acp] <=> Hexanoyl-[acp]. Hexanoyl-[acp] + NADP+ <=> trans-Hex-2-enoyl-[acp] + NADPH + H+ (R04956, EC 2.3.1.85, 1.3.1.-). Catalysed by fatty acid synthase, animal type: 116299530; mitochondrial enoyl-[acyl-carrier protein] reductase / trans-2-enoyl-CoA reductase: 116288041.
(9) Hexanoyl-[acp] + Malonyl-[acyl-carrier protein] => 3-Oxooctanoyl-[acp]. Hexanoyl-[acp] + Malonyl-[acyl-carrier protein] <=> 3-Oxooctanoyl-[acp] + CO2 + Acyl-carrier protein (R04957, EC 2.3.1.179, 2.3.1.85). Catalysed by fatty acid synthase, animal type: 116299530; 3-oxoacyl-[acyl-carrier-protein] synthase II: 116299564.
(10) 3-Oxooctanoyl-[acp] <=> (3R)-3-Hydroxyoctanoyl-[acyl-carrier protein]. (3R)-3-Hydroxyoctanoyl-[acyl-carrier protein] + NADP+ <=> 3-Oxooctanoyl-[acp] + NADPH + H+ (R04536, EC 2.3.1.85, 1.1.1.-). Catalysed by fatty acid synthase, animal type: 116299530; carbonyl reductase 4 / 3-oxoacyl-[acyl-carrier protein] reductase beta subunit: 116308044.
(11) (3R)-3-Hydroxyoctanoyl-[acyl-carrier protein] <=> trans-Oct-2-enoyl-[acp]. (3R)-3-Hydroxyoctanoyl-[acyl-carrier protein] <=> trans-Oct-2-enoyl-[acp] + H2O (R04537, EC 2.3.1.85, 4.2.1.-). Catalysed by fatty acid synthase, animal type: 116299530; 3-hydroxyacyl-thioester dehydratase, animal type: 116299329.
(12) trans-Oct-2-enoyl-[acp] <=> Octanoyl-[acp]. Octanoyl-[acp] + NADP+ <=> trans-Oct-2-enoyl-[acp] + NADPH + H+ (R04959, EC 2.3.1.85, 1.3.1.-). Catalysed by fatty acid synthase, animal type: 116299530; mitochondrial enoyl-[acyl-carrier protein] reductase / trans-2-enoyl-CoA reductase: 116288041.
(13) Octanoyl-[acp] + Malonyl-[acyl-carrier protein] => 3-Oxodecanoyl-[acp]. Octanoyl-[acp] + Malonyl-[acyl-carrier protein] <=> 3-Oxodecanoyl-[acp] + CO2 + Acyl-carrier protein (R04960, EC 2.3.1.179, 2.3.1.85). Catalysed by fatty acid synthase, animal type: 116299530; 3-oxoacyl-[acyl-carrier-protein] synthase II: 116299564.
(14) 3-Oxodecanoyl-[acp] <=> (3R)-3-Hydroxydecanoyl-[acyl-carrier protein]. (3R)-3-Hydroxydecanoyl-[acyl-carrier protein] + NADP+ <=> 3-Oxodecanoyl-[acp] + NADPH (R04534, EC 2.3.1.85, 1.1.1.-). Catalysed by fatty acid synthase, animal type: 116299530; carbonyl reductase 4 / 3-oxoacyl-[acyl-carrier protein] reductase beta subunit: 116308044.
(15) (3R)-3-Hydroxydecanoyl-[acyl-carrier protein] <=> trans-Dec-2-enoyl-[acp]. (3R)-3-Hydroxydecanoyl-[acyl-carrier protein] <=> trans-Dec-2-enoyl-[acp] + H2O (R04535, EC 2.3.1.85, 4.2.1.-). Catalysed by fatty acid synthase, animal type: 116299530; 3-hydroxyacyl-thioester dehydratase, animal type: 116299329.
(16) trans-Dec-2-enoyl-[acp] <=> Decanoyl-[acp]. Decanoyl-[acp] + NADP+ <=> trans-Dec-2-enoyl-[acp] + NADPH + H+ (R04962, EC 2.3.1.85, 1.3.1.-). Catalysed by fatty acid synthase, animal type: 116299530; mitochondrial enoyl-[acyl-carrier protein] reductase / trans-2-enoyl-CoA reductase: 116288041.
(17) Decanoyl-[acp] + Malonyl-[acyl-carrier protein] => 3-Oxododecanoyl-[acp]. Decanoyl-[acp] + Malonyl-[acyl-carrier protein] <=> 3-Oxododecanoyl-[acp] + CO2 + Acyl-carrier protein (R04963, EC 2.3.1.179, 2.3.1.85). Catalysed by fatty acid synthase, animal type: 116299530; 3-oxoacyl-[acyl-carrier-protein] synthase II: 116299564.
(18) 3-Oxododecanoyl-[acp] <=> (3R)-3-Hydroxydodecanoyl-[acyl-carrier protein]. (3R)-3-Hydroxydodecanoyl-[acyl-carrier protein] + NADP+ <=> 3-Oxododecanoyl-[acp] + NADPH + H+ (R04964, EC 2.3.1.85, 1.1.1.-). Catalysed by fatty acid synthase, animal type: 116299530; carbonyl reductase 4 / 3-oxoacyl-[acyl-carrier protein] reductase beta subunit: 116308044.
(19) (3R)-3-Hydroxydodecanoyl-[acyl-carrier protein] <=> trans-Dodec-2-enoyl-[acp]. (3R)-3-Hydroxydodecanoyl-[acyl-carrier protein] <=> trans-Dodec-2-enoyl-[acp] + H2O (R04965, EC 2.3.1.85, 4.2.1.-). Catalysed by fatty acid synthase, animal type: 116299530; 3-hydroxyacyl-thioester dehydratase, animal type: 116299329.
(20) trans-Dodec-2-enoyl-[acp] <=> Dodecanoyl-[acyl-carrier protein]. Dodecanoyl-[acyl-carrier protein] + NADP+ <=> trans-Dodec-2-enoyl-[acp] + NADPH + H+ (R04725, EC 2.3.1.85, 1.3.1.-). Catalysed by fatty acid synthase, animal type: 116299530; mitochondrial enoyl-[acyl-carrier protein] reductase / trans-2-enoyl-CoA reductase: 116288041.
(21) Dodecanoyl-[acyl-carrier protein] + Malonyl-[acyl-carrier protein] => 3-Oxotetradecanoyl-[acp]. Dodecanoyl-[acyl-carrier protein] + Malonyl-[acyl-carrier protein] <=> 3-Oxotetradecanoyl-[acp] + CO2 + Acyl-carrier protein (R04726, EC 2.3.1.179, 2.3.1.85). Catalysed by fatty acid synthase, animal type: 116299530; 3-oxoacyl-[acyl-carrier-protein] synthase II: 116299564.
(22) 3-Oxotetradecanoyl-[acp] <=> (3R)-3-Hydroxytetradecanoyl-[acyl-carrier protein]. (3R)-3-Hydroxytetradecanoyl-[acyl-carrier protein] + NADP+ <=> 3-Oxotetradecanoyl-[acp] + NADPH + H+ (R04566, EC 2.3.1.85, 1.1.1.-). Catalysed by fatty acid synthase, animal type: 116299530; carbonyl reductase 4 / 3-oxoacyl-[acyl-carrier protein] reductase beta subunit: 116308044.
(23) (3R)-3-Hydroxytetradecanoyl-[acyl-carrier protein] <=> trans-Tetradec-2-enoyl-[acp]. (3R)-3-Hydroxytetradecanoyl-[acyl-carrier protein] <=> trans-Tetradec-2-enoyl-[acp] + H2O (R04568, EC 2.3.1.85, 4.2.1.-). Catalysed by fatty acid synthase, animal type: 116299530; 3-hydroxyacyl-thioester dehydratase, animal type: 116299329.
(24) trans-Tetradec-2-enoyl-[acp] <=> Tetradecanoyl-[acp]. Tetradecanoyl-[acp] + NADP+ <=> trans-Tetradec-2-enoyl-[acp] + NADPH + H+ (R04967, EC 2.3.1.85, 1.3.1.-). Catalysed by fatty acid synthase, animal type: 116299530; mitochondrial enoyl-[acyl-carrier protein] reductase / trans-2-enoyl-CoA reductase: 116288041.
(25) Tetradecanoyl-[acp] + Malonyl-[acyl-carrier protein] => 3-Oxohexadecanoyl-[acp]. Tetradecanoyl-[acp] + Malonyl-[acyl-carrier protein] <=> 3-Oxohexadecanoyl-[acp] + CO2 + Acyl-carrier protein (R04968, EC 2.3.1.179, 2.3.1.85). Catalysed by fatty acid synthase, animal type: 116299530; 3-oxoacyl-[acyl-carrier-protein] synthase II: 116299564.
(26) 3-Oxohexadecanoyl-[acp] <=> (3R)-3-Hydroxypalmitoyl-[acyl-carrier protein]. (3R)-3-Hydroxypalmitoyl-[acyl-carrier protein] + NADP+ <=> 3-Oxohexadecanoyl-[acp] + NADPH + H+ (R04543, EC 2.3.1.85, 1.1.1.-). Catalysed by fatty acid synthase, animal type: 116299530; carbonyl reductase 4 / 3-oxoacyl-[acyl-carrier protein] reductase beta subunit: 116308044.
(27) (3R)-3-Hydroxypalmitoyl-[acyl-carrier protein] <=> trans-Hexadec-2-enoyl-[acp]. (3R)-3-Hydroxypalmitoyl-[acyl-carrier protein] <=> trans-Hexadec-2-enoyl-[acp] + H2O (R04544, EC 2.3.1.85, 4.2.1.-). Catalysed by fatty acid synthase, animal type: 116299530; 3-hydroxyacyl-thioester dehydratase, animal type: 116299329.
(28) trans-Hexadec-2-enoyl-[acp] <=> Hexadecanoyl-[acp]. Hexadecanoyl-[acp] + NADP+ <=> trans-Hexadec-2-enoyl-[acp] + NADPH + H+ (R04970, EC 2.3.1.85, 1.3.1.-). Catalysed by fatty acid synthase, animal type: 116299530; mitochondrial enoyl-[acyl-carrier protein] reductase / trans-2-enoyl-CoA reductase: 116288041.

Fatty acid biosynthesis, initiation (module M00082, complete in this genome):
(1) Acetyl-CoA <=> Malonyl-CoA. ATP + Acetyl-CoA + HCO3- <=> ADP + Orthophosphate + Malonyl-CoA (R00742, EC 6.4.1.2). Catalysed by acetyl-CoA carboxylase / biotin carboxylase 1: 116308041.
(2) Malonyl-CoA => Malonyl-[acyl-carrier protein]. Malonyl-CoA + Acyl-carrier protein <=> CoA + Malonyl-[acyl-carrier protein] (R01626, EC 2.3.1.39, 2.3.1.85). Catalysed by [acyl-carrier-protein] S-malonyltransferase: 116300612; fatty acid synthase, animal type: 116299530.
(3) From the substrate of step 1: Acetyl-CoA => Acetyl-[acyl-carrier protein]. Acetyl-CoA + Acyl-carrier protein <=> CoA + Acetyl-[acyl-carrier protein] (R01624, EC 2.3.1.85). Catalysed by fatty acid synthase, animal type: 116299530.
(4) Acetyl-[acyl-carrier protein] + Malonyl-[acyl-carrier protein] => Acetoacetyl-[acp]. Reaction R04355 (116299530, 116299564), as in step 1 of module M00083.

Further reactions:
Hexadecanoic acid => Palmitoyl-CoA. ATP + Hexadecanoic acid + CoA <=> AMP + Palmitoyl-CoA + Diphosphate (R01280, EC 6.2.1.3). Catalysed by long-chain-fatty-acid---CoA ligase: 116286487, 116286490, 116286491, 116286501, 116300300; long-chain-fatty-acid---CoA ligase: 116305859, 116307493.
Acyl-[acyl-carrier protein] + Malonyl-[acyl-carrier protein] => 3-Oxoacyl-[acyl-carrier protein]. Acyl-[acyl-carrier protein] + Malonyl-[acyl-carrier protein] <=> 3-Oxoacyl-[acyl-carrier protein] + CO2 + Acyl-carrier protein (R02768, EC 2.3.1.179). Catalysed by 3-oxoacyl-[acyl-carrier-protein] synthase II: 116299564.
3-Oxoacyl-[acyl-carrier protein] <=> (3R)-3-Hydroxyacyl-[acyl-carrier protein]. (3R)-3-Hydroxyacyl-[acyl-carrier protein] + NADP+ <=> 3-Oxoacyl-[acyl-carrier protein] + NADPH + H+ (R02767, EC 1.1.1.-). Catalysed by carbonyl reductase 4 / 3-oxoacyl-[acyl-carrier protein] reductase beta subunit: 116308044.
(3R)-3-Hydroxyacyl-[acyl-carrier protein] <=> trans-2,3-Dehydroacyl-[acyl-carrier protein]. (3R)-3-Hydroxyacyl-[acyl-carrier protein] <=> trans-2,3-Dehydroacyl-[acyl-carrier protein] + H2O (R10208, EC 4.2.1.-). Catalysed by 3-hydroxyacyl-thioester dehydratase, animal type: 116299329.
trans-2,3-Dehydroacyl-[acyl-carrier protein] <=> Acyl-[acyl-carrier protein]. Acyl-[acyl-carrier protein] + NADP+ <=> trans-2,3-Dehydroacyl-[acyl-carrier protein] + NADPH + H+ (R01404, EC 1.3.1.-). Catalysed by fatty acid synthase, animal type: 116299530; mitochondrial enoyl-[acyl-carrier protein] reductase / trans-2-enoyl-CoA reductase: 116288041.
Hexadecanoyl-[acp] + Malonyl-[acyl-carrier protein] => 3-Oxostearoyl-[acp]. Hexadecanoyl-[acp] + Malonyl-[acyl-carrier protein] <=> 3-Oxostearoyl-[acp] + Acyl-carrier protein + CO2 (R07762, EC 2.3.1.179). Catalysed by 3-oxoacyl-[acyl-carrier-protein] synthase II: 116299564.
Octanoyl-[acp] => Octanoic acid. Octanoyl-[acp] + H2O <=> Acyl-carrier protein + Octanoic acid (R08157, EC 3.1.2.21). Catalysed by medium-chain acyl-[acyl-carrier-protein] hydrolase: 116297757.
Decanoyl-[acp] => Decanoic acid. Decanoyl-[acp] + H2O <=> Acyl-carrier protein + Decanoic acid (R08158, EC 3.1.2.21). Catalysed by medium-chain acyl-[acyl-carrier-protein] hydrolase: 116297757.
Dodecanoyl-[acyl-carrier protein] => Dodecanoic acid. Dodecanoyl-[acyl-carrier protein] + H2O <=> Acyl-carrier protein + Dodecanoic acid (R04014, EC 3.1.2.21). Catalysed by medium-chain acyl-[acyl-carrier-protein] hydrolase: 116297757.
Tetradecanoyl-[acp] => Tetradecanoic acid. Tetradecanoyl-[acp] + H2O <=> Acyl-carrier protein + Tetradecanoic acid (R08159, EC 3.1.2.14). Catalysed by fatty acid synthase, animal type: 116299530.
Hexadecanoyl-[acp] => Hexadecanoic acid. Hexadecanoyl-[acp] + H2O <=> Acyl-carrier protein + Hexadecanoic acid (R01706, EC 2.3.1.85). Catalysed by fatty acid synthase, animal type: 116299530.
Malonyl-CoA + Acetyl-CoA => Long-chain fatty acid. Acetyl-CoA + n Malonyl-CoA + 2n NADPH + 2n H+ <=> Long-chain fatty acid + n CO2 + 2n NADP+ + (n+1) CoA + n H2O (R05188, EC 2.3.1.85). Catalysed by fatty acid synthase, animal type: 116299530.
Long-chain fatty acid => Long-chain acyl-CoA. ATP + Long-chain fatty acid + CoA <=> AMP + Diphosphate + Long-chain acyl-CoA (R00390, EC 6.2.1.3). Catalysed by long-chain-fatty-acid---CoA ligase: 116286487, 116286490, 116286491, 116286501, 116300300; long-chain-fatty-acid---CoA ligase: 116305859, 116307493.
Malonate => Malonyl-CoA. ATP + Malonate + CoA <=> AMP + Diphosphate + Malonyl-CoA (R12300, EC 6.2.1.76, 6.2.1.-). Catalysed by malonyl-CoA/methylmalonyl-CoA synthetase: 116286866.
Long-chain acyl-[acyl-carrier protein] => Long-chain fatty acid. Long-chain acyl-[acyl-carrier protein] + H2O <=> Acyl-carrier protein + Long-chain fatty acid (R12329, EC 3.1.2.21). Catalysed by medium-chain acyl-[acyl-carrier-protein] hydrolase: 116297757.

Other genes on the map:
116308882: uncharacterized protein LOC116308882 [K03955]
116304234: estradiol 17-beta-dehydrogenase 8-like [K13370; EC 1.1.1.62, 1.1.1.239]

Modules complete in this genome:
beta-Oxidation, acyl-CoA synthesis (M00086)
Fatty acid biosynthesis, initiation (M00082)
Fatty acid biosynthesis, elongation (M00083)
Fatty acid biosynthesis in mitochondria, animals (M00873)
